# Protein biosynthesis > organelle machinery > plastidial ribosome > plastidial ribosome-associated proteins > hibernation-promoting factor (PSRP1)

Organism: Eragrostis curvula
Source: MapMan bin assignment (PLAZA 5.0)

Genes assigned to this bin (1):
- EJB05_03663

Identifier: 17.7.2.3.1
Parent bin: Protein biosynthesis > organelle machinery > plastidial ribosome > plastidial ribosome-associated proteins
